Ubiquinone biosynthesis in Pseudomonas mangiferae

Class: Cofactor biosynthesis. Proteins placed by automatic annotation (unreviewed entries).

Member: chorismate lyase (EC 4.1.3.40). Genes: ubiC (FM069_17540, A0A553GV91)
  chorismate = 4-hydroxybenzoate + pyruvate [RHEA:16505]
Member: 4-hydroxybenzoate polyprenyltransferase (EC 2.5.1.39). Genes: ubiA (FM069_17545, A0A553GV49)
  all-trans-octaprenyl diphosphate + 4-hydroxybenzoate = 4-hydroxy-3-(all-trans-octaprenyl)benzoate + diphosphate [RHEA:27782]
Member: 2-methoxy-6-polyprenyl-1,4-benzoquinol methylase (EC 2.1.1.201); demethylmenaquinone methyltransferase (EC 2.1.1.163). Genes: ubiE (FM069_11830, A0A553GYV8)
  a 2-methoxy-6-(all-trans-polyprenyl)benzene-1,4-diol + S-adenosyl-L-methionine = a 5-methoxy-2-methyl-3-(all-trans-polyprenyl)benzene-1,4-diol + S-adenosyl-L-homocysteine + H(+) [RHEA:28286]
  a 2-demethylmenaquinol + S-adenosyl-L-methionine = a menaquinol + S-adenosyl-L-homocysteine + H(+) [RHEA:42640]
Member: 4-hydroxy-3-polyprenylbenzoate decarboxylase (EC 4.1.1.98). Genes: ubiD (FM069_08875, A0A553H0C3)
  a 4-hydroxy-3-(all-trans-polyprenyl)benzoate + H(+) = a 2-(all-trans-polyprenyl)phenol + CO2 [RHEA:41680]
Member: 3-demethylubiquinol 3-O-methyltransferase (EC 2.1.1.64); 2-polyprenyl-6-hydroxyphenol methylase (EC 2.1.1.222). Genes: ubiG (FM069_05190, A0A553H248)
  a 3-demethylubiquinol + S-adenosyl-L-methionine = a ubiquinol + S-adenosyl-L-homocysteine + H(+) [RHEA:44380]
  a 3-(all-trans-polyprenyl)benzene-1,2-diol + S-adenosyl-L-methionine = a 2-methoxy-6-(all-trans-polyprenyl)phenol + S-adenosyl-L-homocysteine + H(+) [RHEA:31411]
Member: 3-demethoxyubiquinol 3-hydroxylase (EC 1.14.99.60). Genes: coq7 (FM069_08050, A0A553GZW8)
  a 5-methoxy-2-methyl-3-(all-trans-polyprenyl)benzene-1,4-diol + AH2 + O2 = a 3-demethylubiquinol + A + H2O [RHEA:50908]
Other members. Genes: ubiJ (FM069_11825, A0A553GYU1), ubiB (FM069_11820, A0A553GYV7), ubiH (FM069_08820, A0A553H0C4), FM069_08805 (A0A553H0C8), ubiK (FM069_09085, A0A553H0G6)
